Glutathione metabolism in Flagellimonas nanhaiensis

Class: Sulfur metabolism. Proteins placed by automatic annotation (unreviewed entries).

Member: glutathione gamma-glutamate hydrolase (EC 3.4.19.13); gamma-glutamyltransferase (EC 2.3.2.2). Genes: ggt (DX873_04720, A0A371JUJ6)
  glutathione + H2O = L-cysteinylglycine + L-glutamate [RHEA:28807]
  an N-terminal (5-L-glutamyl)-[peptide] + an alpha-amino acid = 5-L-glutamyl amino acid + an N-terminal L-alpha-aminoacyl-[peptide] [RHEA:23904]
  an S-substituted glutathione + H2O = an S-substituted L-cysteinylglycine + L-glutamate [RHEA:59468]
Member: glutathione gamma-glutamate hydrolase (EC 3.4.19.13); gamma-glutamyltransferase (EC 2.3.2.2). Genes: ggt (DX873_05105, A0A371JUR8)
  glutathione + H2O = L-cysteinylglycine + L-glutamate [RHEA:28807]
  an S-substituted glutathione + H2O = an S-substituted L-cysteinylglycine + L-glutamate [RHEA:59468]
  an N-terminal (5-L-glutamyl)-[peptide] + an alpha-amino acid = 5-L-glutamyl amino acid + an N-terminal L-alpha-aminoacyl-[peptide] [RHEA:23904]
